Organism: Setaria viridis
Source: MapMan bin assignment (PLAZA 5.0)

Genes assigned to this bin (6):
LOC117838388 LOC117845381 LOC117845430 LOC117849939 LOC117858285 LOC117860441

MapMan bin: Carbohydrate metabolism > starch metabolism > biosynthesis > ADP-glucose pyrophosphorylase
Identifier: 3.2.2.3
Parent bin: Carbohydrate metabolism > starch metabolism > biosynthesis
